Glycolysis in Corynebacterium liangguodongii

Class: Carbohydrate degradation. Proteins placed by automatic annotation (unreviewed entries).

Sub-pathway: D-glyceraldehyde 3-phosphate and glycerone phosphate from D-glucose
Step 2 of 4: glucose-6-phosphate isomerase (EC 5.3.1.9). Genes: pgi (C3E79_03425, A0A2S0WDA0)
  alpha-D-glucose 6-phosphate = beta-D-fructose 6-phosphate [RHEA:11816]
Step 3 of 4: 6-phosphofructokinase (EC 2.7.1.11). Genes: pfkA (C3E79_04675, A0A2S0WDL5)
  beta-D-fructose 6-phosphate + ATP = beta-D-fructose 1,6-bisphosphate + ADP + H(+) [RHEA:16109]
Step 4 of 4: fructose-bisphosphate aldolase (EC 4.1.2.13). Genes: C3E79_09705 (A0A2S0WG61)
  beta-D-fructose 1,6-bisphosphate = D-glyceraldehyde 3-phosphate + dihydroxyacetone phosphate [RHEA:14729]

Sub-pathway: D-glyceraldehyde 3-phosphate from glycerone phosphate
Step 1 of 1: triose-phosphate isomerase (EC 5.3.1.1). Genes: tpiA (C3E79_05830, A0A2S0WE51)
  D-glyceraldehyde 3-phosphate = dihydroxyacetone phosphate [RHEA:18585]

Sub-pathway: pyruvate from D-glyceraldehyde 3-phosphate
Step 2 of 5: phosphoglycerate kinase (EC 2.7.2.3). Genes: pgk (C3E79_05835, A0A2S0WE58)
  (2R)-3-phosphoglycerate + ATP = (2R)-3-phospho-glyceroyl phosphate + ADP [RHEA:14801]
Step 3 of 5: phosphoglycerate mutase (2,3-diphosphoglycerate-dependent) (EC 5.4.2.11); phosphoglycerate mutase (2,3-diphosphoglycerate-independent) (EC 5.4.2.12). Genes: gpmA (C3E79_01240, A0A2S0WBY8)
  (2R)-2-phosphoglycerate = (2R)-3-phosphoglycerate [RHEA:15901]
Step 4 of 5: phosphopyruvate hydratase (EC 4.2.1.11). Genes: eno (C3E79_08065, A0A2S0WFJ4)
  (2R)-2-phosphoglycerate = phosphoenolpyruvate + H2O [RHEA:10164]
Step 5 of 5: pyruvate kinase (EC 2.7.1.40). Genes: pyk (C3E79_07275, A0A2S0WF02)
  pyruvate + ATP = phosphoenolpyruvate + ADP + H(+) [RHEA:18157]
